One subsystem of Vibrio-natriegens-ATCC_14048-M9 (27410/27410-2020-group-project-group-7_vibrio-natriegens), a genome-scale metabolic model of Vibrio natriegens NBRC 15636 = ATCC 14048 = DSM 759: 7 reactions and 6 genes.
The model file names no subsystems; reactions are grouped by the subsystem or pathway that their identifiers have in BiGG, VMH, KEGG or MetaCyc, so a group may be only a fragment of its pathway.

- H2O + 2-Methylprop-2-enoyl-CoA -> (S)-3-Hydroxyisobutyryl-CoA in the cytosol. 3-hydroxyacyl-CoA dehydratase (3-hydroxyisobutyryl-CoA) (mitochondria) (EC 4.2.1.17), no gene assigned.
- H2O + Trans-2-Methylbut-2-enoyl-CoA <-> (S)-3-Hydroxy-2-methylbutyryl-CoA in the cytosol. 2 Methylprop 2 enoyl CoA  2 Methylbut 2 enoyl CoA (EC 4.2.1.17), encoded by WP_020336011.1.
- NAD+ + (S)-3-Hydroxy-2-methylbutyryl-CoA <-> H+ + NADH + 2-Methyl-3-acetoacetyl-CoA in the cytosol. 3 hydroxyacyl CoA dehydrogenase  2 Methylacetoacetyl CoA (EC 1.1.1.35), no gene assigned.
- CoA + 2-Methyl-3-acetoacetyl-CoA -> Acetyl-CoA + Propanoyl-CoA in the cytosol. 2-Methylacetyl-CoA thiolase (EC 2.3.1.9), encoded by WP_031779209.1.
- 4-Methyl-2-oxopentanoate + CoA + NAD+ -> CO2 + NADH + Isovaleryl-CoA in the cytosol. 2-oxoisovalerate dehydrogenase (acylating; 4-methyl-2-oxopentaoate) (EC 1.2.1.25), encoded by WP_020334966.1 or (WP_014234327.1 and WP_020336079.1) or (WP_014234327.1 and WP_020334965.1 and WP_020334966.1).
- 3-Methyl-2-oxobutanoate + CoA + NAD+ -> CO2 + NADH + Isobutyryl-CoA in the cytosol. 2-oxoisovalerate dehydrogenase (acylating; 3-methyl-2-oxobutanoate) (EC 1.2.1.25), encoded by WP_020334966.1 or (WP_014234327.1 and WP_020336079.1) or (WP_014234327.1 and WP_020334965.1 and WP_020334966.1).
- (S)-3-Methyl-2-oxopentanoate + CoA + NAD+ -> CO2 + NADH + 2-Methylbutanoyl-CoA in the cytosol. 2-oxoisovalerate dehydrogenase (acylating; 3-methyl-2-oxopentanoate) (EC 1.2.1.25), encoded by WP_020334966.1 or (WP_014234327.1 and WP_020336079.1) or (WP_014234327.1 and WP_020334965.1 and WP_020334966.1).

Subsystem: Valine, leucine and isoleucine degradation